Organism: Povalibacter uvarum. Proteins placed by automatic annotation (unreviewed entries).

Sub-pathway: L-homocysteine from S-adenosyl-L-homocysteine
Step 1 of 1: adenosylhomocysteinase (EC 3.13.2.1). Genes: ahcY (HNQ60_004879, A0A841HVN9)
  S-adenosyl-L-homocysteine + H2O = L-homocysteine + adenosine [RHEA:21708]

Pathway: L-homocysteine biosynthesis (amino-acid biosynthesis) in Povalibacter uvarum.
